Pathway: Terpenoid backbone biosynthesis - Thermosipho melanesiensis
KEGG pathway tme00900
Organism: Thermosipho melanesiensis (Prokaryotes > Bacteria > Thermotogota > Thermosipho)
The steps and any description are KEGG's general ones. This genome's genes are matched to them by orthology.
Class: Metabolism > Metabolism of terpenoids and polyketides

Terpenoids, also known as isoprenoids, are a large class of natural products consisting of isoprene (C5) units. There are two biosynthetic pathways, the mevalonate pathway and the non-mevalonate pathway or the MEP/DOXP pathway, for the terpenoid building blocks: isopentenyl diphosphate (IPP) and dimethylallyl diphosphate (DMAPP). The action of prenyltransferases then generates higher-order building blocks: geranyl diphosphate (GPP), farsenyl diphosphate (FPP), and geranylgeranyl diphosphate (GGPP), which are the precursors of monoterpenoids (C10), sesquiterpenoids (C15), and diterpenoids (C20), respectively. Condensation of these building blocks gives rise to the precursors of sterols (C30) and carotenoids (C40). The MEP/DOXP pathway is absent in higher animals and fungi, but in green plants the MEP/DOXP and mevalonate pathways co-exist in separate cellular compartments. The MEP/DOXP pathway, operating in the plastids, is responsible for the formation of essential oil monoterpenes and linalyl acetate, some sesquiterpenes, diterpenes, and carotenoids and phytol. The mevalonate pathway, operating in the cytosol, gives rise to triterpenes, sterols, and most sesquiterpenes.

[C5 isoprenoid biosynthesis, non-mevalonate pathway (module M00096, partly present)]
1) D-Glyceraldehyde 3-phosphate + Pyruvate <=> 1-Deoxy-D-xylulose 5-phosphate. Pyruvate + D-Glyceraldehyde 3-phosphate <=> 1-Deoxy-D-xylulose 5-phosphate + CO2 (R05636, EC 2.2.1.7). Catalysed by 1-deoxy-D-xylulose-5-phosphate synthase: Tmel_0252.
2) 1-Deoxy-D-xylulose 5-phosphate => 2-C-Methyl-D-erythritol 4-phosphate. 2-C-Methyl-D-erythritol 4-phosphate + NADP+ <=> 1-Deoxy-D-xylulose 5-phosphate + NADPH + H+ (R05688, EC 1.1.1.267). Catalysed by 1-deoxy-D-xylulose-5-phosphate reductoisomerase: Tmel_0037.
3) 2-C-Methyl-D-erythritol 4-phosphate => 4-(Cytidine 5'-diphospho)-2-C-methyl-D-erythritol. Reaction R05633. No gene is listed for this step.
4) 4-(Cytidine 5'-diphospho)-2-C-methyl-D-erythritol => 2-Phospho-4-(cytidine 5'-diphospho)-2-C-methyl-D-erythritol. 4-(Cytidine 5'-diphospho)-2-C-methyl-D-erythritol + ATP <=> 2-Phospho-4-(cytidine 5'-diphospho)-2-C-methyl-D-erythritol + ADP (R05634, EC 2.7.1.148). Catalysed by 4-diphosphocytidyl-2-C-methyl-D-erythritol kinase: Tmel_0318.
5) 2-Phospho-4-(cytidine 5'-diphospho)-2-C-methyl-D-erythritol => 2-C-Methyl-D-erythritol 2,4-cyclodiphosphate. 2-Phospho-4-(cytidine 5'-diphospho)-2-C-methyl-D-erythritol <=> 2-C-Methyl-D-erythritol 2,4-cyclodiphosphate + CMP (R05637, EC 4.6.1.12). Catalysed by 2-C-methyl-D-erythritol 2,4-cyclodiphosphate synthase: Tmel_0239.
6) 2-C-Methyl-D-erythritol 2,4-cyclodiphosphate => 1-Hydroxy-2-methyl-2-butenyl 4-diphosphate. 2-C-Methyl-D-erythritol 2,4-cyclodiphosphate + 2 Reduced ferredoxin <=> 1-Hydroxy-2-methyl-2-butenyl 4-diphosphate + H2O + 2 Oxidized ferredoxin (R08689, EC 1.17.7.1). Catalysed by (E)-4-hydroxy-3-methylbut-2-enyl-diphosphate synthase: Tmel_0263. Alternatively: 1-Hydroxy-2-methyl-2-butenyl 4-diphosphate + H2O + Oxidized flavodoxin <=> 2-C-Methyl-D-erythritol 2,4-cyclodiphosphate + Reduced flavodoxin (R10859, EC 1.17.7.3). Catalysed by (E)-4-hydroxy-3-methylbut-2-enyl-diphosphate synthase: Tmel_0263.
7) 1-Hydroxy-2-methyl-2-butenyl 4-diphosphate => Isopentenyl diphosphate. 1-Hydroxy-2-methyl-2-butenyl 4-diphosphate + 2 Reduced ferredoxin + 2 H+ <=> Isopentenyl diphosphate + 2 Oxidized ferredoxin + H2O (R05884, EC 1.17.7.4). Catalysed by 4-hydroxy-3-methylbut-2-en-1-yl diphosphate reductase: Tmel_1623.
8) Isopentenyl diphosphate <=> Dimethylallyl diphosphate. Reaction R01123. No gene is listed for this step.

[C10-C20 isoprenoid biosynthesis, bacteria (module M00364, partly present)]
1) Dimethylallyl diphosphate + Isopentenyl diphosphate => Geranyl diphosphate. Dimethylallyl diphosphate + Isopentenyl diphosphate <=> Diphosphate + Geranyl diphosphate (R01658, EC 2.5.1.1). Catalysed by geranylgeranyl diphosphate synthase, type I: Tmel_1363.
2) Geranyl diphosphate + Isopentenyl diphosphate => trans,trans-Farnesyl diphosphate. Geranyl diphosphate + Isopentenyl diphosphate <=> Diphosphate + trans,trans-Farnesyl diphosphate (R02003, EC 2.5.1.10). Catalysed by geranylgeranyl diphosphate synthase, type I: Tmel_1363.
3) trans,trans-Farnesyl diphosphate + Isopentenyl diphosphate => Geranylgeranyl diphosphate. trans,trans-Farnesyl diphosphate + Isopentenyl diphosphate <=> Diphosphate + Geranylgeranyl diphosphate (R02061, EC 2.5.1.29). Catalysed by geranylgeranyl diphosphate synthase, type I: Tmel_1363.

[Further reactions]
* Acetyl-CoA <=> Acetoacetyl-CoA. 2 Acetyl-CoA <=> CoA + Acetoacetyl-CoA (R00238, EC 2.3.1.9). Catalysed by acetyl-CoA C-acetyltransferase: Tmel_1134.
* 1-Hydroxy-2-methyl-2-butenyl 4-diphosphate => Dimethylallyl diphosphate. Dimethylallyl diphosphate + 2 Oxidized ferredoxin + H2O <=> 1-Hydroxy-2-methyl-2-butenyl 4-diphosphate + 2 Reduced ferredoxin + 2 H+ (R08210, EC 1.17.7.4). Catalysed by 4-hydroxy-3-methylbut-2-en-1-yl diphosphate reductase: Tmel_1623.
* trans,trans-Farnesyl diphosphate => di-trans,poly-cis-Undecaprenyl diphosphate. trans,trans-Farnesyl diphosphate + 8 Isopentenyl diphosphate <=> di-trans,poly-cis-Undecaprenyl diphosphate + 8 Diphosphate (R06447, EC 2.5.1.31). Catalysed by undecaprenyl diphosphate synthase: Tmel_1279.
* S-Farnesyl protein => Protein C-terminal S-farnesyl-L-cysteine. S-Farnesyl protein + H2O <=> Protein C-terminal S-farnesyl-L-cysteine + Peptide (R09845, EC 3.4.24.84). Catalysed by STE24 endopeptidase: Tmel_0359.

[Compounds on the reference map, across all species]
Pyruvate; Acetyl-CoA; D-Glyceraldehyde 3-phosphate; Isopentenyl diphosphate; Dimethylallyl diphosphate; Acetoacetyl-CoA; Geranyl diphosphate; Geranylgeranyl diphosphate; (S)-3-Hydroxy-3-methylglutaryl-CoA; (R)-Mevalonate; trans,trans-Farnesyl diphosphate; (R)-5-Phosphomevalonate; (2E,6E)-Farnesol; (R)-5-Diphosphomevalonate; all-trans-Hexaprenyl diphosphate; cis-1,4-Polyisoprene; 2-trans,6-trans-Farnesal; all-trans-Nonaprenyl diphosphate; all-trans-Octaprenyl diphosphate; all-trans-Heptaprenyl diphosphate; Protein C-terminal S-farnesyl-L-cysteine; di-trans,poly-cis-Undecaprenyl diphosphate; Protein C-terminal S-farnesyl-L-cysteine methyl ester; Phytyl diphosphate; ditrans,polycis-Polyprenyl diphosphate; Polyprenol; 2-C-Methyl-D-erythritol 4-phosphate; 4-(Cytidine 5'-diphospho)-2-C-methyl-D-erythritol; 2-Phospho-4-(cytidine 5'-diphospho)-2-C-methyl-D-erythritol; 1-Deoxy-D-xylulose 5-phosphate; 2-C-Methyl-D-erythritol 2,4-cyclodiphosphate; 1-Hydroxy-2-methyl-2-butenyl 4-diphosphate; Isoprene; 2-cis,6-trans-Farnesyl diphosphate; all-trans-Decaprenyl diphosphate; trans,octacis-Decaprenyl diphosphate; Farnesylcysteine; 2-cis,6-cis-Farnesyl diphosphate; tritrans,heptacis-Undecaprenyl diphosphate; trans,polycis-Polyprenyl diphosphate; S-Farnesyl protein; trans,trans-Farnesyl phosphate; Isopentenyl phosphate; (R)-Mevalonate 3-phosphate; (R)-Mevalonate 3,5-bisphosphate; trans-Anhydromevalonate 5-phosphate

[Related pathways]
* Glycolysis / Gluconeogenesis; Cysteine and methionine metabolism
